Protein modification > phosphorylation > TKL protein kinase superfamily > protein kinase (L-lectin)
Coffea canephora, MapMan bin assignment (PLAZA 5.0)

Identifier: 18.4.1.19
Parent bin: Protein modification > phosphorylation > TKL protein kinase superfamily

Genes assigned to this bin (34):
- Cc04_g11690
- Cc04_g14670
- Cc00_g01370
- Cc07_g07980
- Cc00_g10870
- Cc06_g03720
- Cc00_g01420
- Cc04_g14650
- Cc02_g29860
- Cc00_g01400
- Cc07_g12360
- Cc10_g14140
- Cc04_g14520
- Cc00_g01460
- Cc04_g14620
- Cc00_g01410
- Cc04_g14640
- Cc05_g14970
- Cc00_g01380
- Cc00_g01480
- Cc08_g07050
- Cc02_g07510
- Cc03_g13620
- Cc04_g14530
- Cc04_g14540
- Cc00_g01390
- Cc09_g06910
- Cc04_g14610
- Cc03_g13610
- Cc03_g13630
- Cc02_g13420
- Cc00_g01490
- Cc04_g14560
- Cc04_g14600
